Organism: Rufibacter ruber. Proteins placed by automatic annotation (unreviewed entries).

Sub-pathway: L-cysteine from L-serine
Step 2 of 2: cysteine synthase (EC 2.5.1.47). Genes: FHS90_002505 (A0A839GSK7)
  O-acetyl-L-serine + hydrogen sulfide = L-cysteine + acetate [RHEA:14829]

Pathway: L-cysteine biosynthesis (amino-acid biosynthesis) in Rufibacter ruber.
